Pyridoxal 5'-phosphate salvage in Enterovirga aerilata

Class: Cofactor metabolism. Proteins placed by automatic annotation (unreviewed entries).

Sub-pathway: pyridoxal 5'-phosphate from pyridoxine 5'-phosphate
Step 1 of 1: pyridoxal 5'-phosphate synthase (EC 1.4.3.5). Genes: pdxH (HJG44_21030, A0A849IEG8)
  pyridoxine 5'-phosphate + O2 = pyridoxal 5'-phosphate + H2O2 [RHEA:15149]
  pyridoxamine 5'-phosphate + O2 + H2O = pyridoxal 5'-phosphate + H2O2 + NH4(+) [RHEA:15817]
